Organism: Candidatus Promineifilum breve Cfx-K, genome GCF_900066015.1 (Chloroflexota); 5 of 5 orthologous groups of one pathway present.

- GcvP1, Glycine cleavage system protein P (pyridoxal-binding), N-terminal domain (COG0403; EC 1.4.4.2): CFX0092_RS14720 (WP_095044269.1, 988 aa)
  N(6)-[(R)-lipoyl]-L-lysyl-[glycine-cleavage complex H protein] + glycine + H(+) = N(6)-[(R)-S(8)-aminomethyldihydrolipoyl]-L-lysyl-[glycine-cleavage complex H protein] + CO2
- GcvP2, Glycine cleavage system protein P (pyridoxal-binding), C-terminal domain (COG1003; EC 1.4.4.2): CFX0092_RS14720 (WP_095044269.1, 988 aa)
  N(6)-[(R)-lipoyl]-L-lysyl-[glycine-cleavage complex H protein] + glycine + H(+) = N(6)-[(R)-S(8)-aminomethyldihydrolipoyl]-L-lysyl-[glycine-cleavage complex H protein] + CO2
- GcvT, Glycine cleavage system protein T (aminomethyltransferase) (COG0404; EC 2.1.2.10): CFX0092_RS10590 (WP_095043501.1, 1046 aa), CFX0092_RS15590 (WP_095044434.1, 418 aa)
  N(6)-[(R)-S(8)-aminomethyldihydrolipoyl]-L-lysyl-[protein] + (6S)-5,6,7,8-tetrahydrofolate = N(6)-[(R)-dihydrolipoyl]-L-lysyl-[protein] + (6R)-5,10-methylene-5,6,7,8-tetrahydrofolate + NH4(+)
- GcvH, Glycine cleavage system protein H (lipoate-binding) (COG0509): CFX0092_RS14725 (WP_095044270.1, 130 aa)
- Lpd, Dihydrolipoyl dehydrogenase (COG1249; EC 1.8.1.4): CFX0092_RS01985 (WP_095041924.1, 444 aa), CFX0092_RS05875 (WP_095042629.1, 490 aa), CFX0092_RS08165 (WP_095043050.1, 463 aa)
  N(6)-[(R)-dihydrolipoyl]-L-lysyl-[protein] + NAD(+) = N(6)-[(R)-lipoyl]-L-lysyl-[protein] + NADH + H(+)

Pathway or system: Glycine cleavage.
